Clusters of the STRING functional association network
Organism: Streptomyces celluloflavus

Mixed, incl. Histidine phosphotransfer kinase activity, and Conserved hypothetical ATP binding protein: GCA_000720995_05946, GCA_000720995_05947, GCA_000720995_05948, GCA_000720995_05949, GCA_000720995_05950
Mixed, incl. Sporulation, and CAAX-box protein processing: GCA_000720995_01457, GCA_000720995_01464, GCA_000720995_01465, GCA_000720995_01592, GCA_000720995_02279, GCA_000720995_02804, GCA_000720995_02863, GCA_000720995_04173, GCA_000720995_04174, GCA_000720995_04459, GCA_000720995_04460, GCA_000720995_04461, GCA_000720995_04732, GCA_000720995_05542, GCA_000720995_06158, GCA_000720995_06727, GCA_000720995_06920
Sporulation, and CAAX-box protein processing: GCA_000720995_01457, GCA_000720995_01464, GCA_000720995_01592, GCA_000720995_02279, GCA_000720995_02804, GCA_000720995_02863, GCA_000720995_04173, GCA_000720995_04174, GCA_000720995_04732, GCA_000720995_06158, GCA_000720995_06727, GCA_000720995_06920
Mixed, incl. Phenylacetate catabolic process, and Acid-thiol ligase activity: GCA_000720995_00661, GCA_000720995_01225, GCA_000720995_01389, GCA_000720995_01390, GCA_000720995_01391, GCA_000720995_01392, GCA_000720995_01393, GCA_000720995_01394, GCA_000720995_01395, GCA_000720995_01396, GCA_000720995_01397, GCA_000720995_01398, GCA_000720995_01661, GCA_000720995_01662, GCA_000720995_01663, GCA_000720995_03145, GCA_000720995_03146, GCA_000720995_03152, GCA_000720995_03719, GCA_000720995_03720, GCA_000720995_03721, GCA_000720995_03722, GCA_000720995_03723, GCA_000720995_03724, GCA_000720995_03725, GCA_000720995_03726, GCA_000720995_03727, GCA_000720995_03728, GCA_000720995_03730, GCA_000720995_06989
CAAX-box protein processing, and Sporulation: GCA_000720995_01464, GCA_000720995_01592, GCA_000720995_04173, GCA_000720995_04174, GCA_000720995_06158, GCA_000720995_06727
Mixed, incl. Phenylacetate catabolic process, and Metallochaperone activity: GCA_000720995_00661, GCA_000720995_01225, GCA_000720995_01394, GCA_000720995_01395, GCA_000720995_01396, GCA_000720995_01397, GCA_000720995_01398, GCA_000720995_03719, GCA_000720995_03720, GCA_000720995_03721, GCA_000720995_03722, GCA_000720995_03723, GCA_000720995_03724, GCA_000720995_03725, GCA_000720995_03726, GCA_000720995_03727, GCA_000720995_03728, GCA_000720995_03730
Mixed, incl. Tetratricopeptide repeat, and Helix-turn-helix XRE-family like proteins: GCA_000720995_01465, GCA_000720995_04459, GCA_000720995_04460, GCA_000720995_04461, GCA_000720995_05542
Mixed, incl. Phenylacetic acid catabolic protein, and Phenylacetic acid degradation B: GCA_000720995_00661, GCA_000720995_01394, GCA_000720995_01395, GCA_000720995_01396, GCA_000720995_01397, GCA_000720995_01398, GCA_000720995_03720, GCA_000720995_03721, GCA_000720995_03722, GCA_000720995_03723, GCA_000720995_03724
Mixed, incl. Histidine kinase-like ATPase domain, and Domain of unknown function (DUF397): GCA_000720995_03751, GCA_000720995_03752, GCA_000720995_03753, GCA_000720995_03754, GCA_000720995_03755, GCA_000720995_03756
Mixed, incl. Polysaccharide lyase, and Histidine kinase-like ATPase domain: GCA_000720995_03805, GCA_000720995_03806, GCA_000720995_03807, GCA_000720995_03808, GCA_000720995_03809
Phenylacetic acid catabolic protein, and Phenylacetic acid degradation B: GCA_000720995_03720, GCA_000720995_03721, GCA_000720995_03722, GCA_000720995_03723, GCA_000720995_03724
Domain of unknown function (DUF397), and NUDIX domain: GCA_000720995_02242, GCA_000720995_03342, GCA_000720995_03397, GCA_000720995_04274, GCA_000720995_04737, GCA_000720995_05738, GCA_000720995_06976
Mixed, incl. Domain of unknown function (DUF397), and Domain of unknown function (DUF1707): GCA_000720995_04203, GCA_000720995_04259, GCA_000720995_04261, GCA_000720995_05006, GCA_000720995_05007, GCA_000720995_05008, GCA_000720995_05009, GCA_000720995_05010, GCA_000720995_05011, GCA_000720995_05012, GCA_000720995_05013, GCA_000720995_05014, GCA_000720995_05015
Domain of unknown function (DUF397), and Histidine kinase-like ATPase domain: GCA_000720995_05006, GCA_000720995_05007, GCA_000720995_05008, GCA_000720995_05009, GCA_000720995_05010
Mixed, incl. Nucleus, and Domain of unknown function (DUF397): GCA_000720995_02553, GCA_000720995_02554, GCA_000720995_02555, GCA_000720995_02556, GCA_000720995_02557, GCA_000720995_02558
Mixed, incl. Protein kinase domain, and Nucleus: GCA_000720995_01123, GCA_000720995_01124, GCA_000720995_01125, GCA_000720995_01126, GCA_000720995_01127, GCA_000720995_01128
Mixed, incl. Tricarboxylic acid biosynthetic process, and Domain of unknown function (DUF397): GCA_000720995_05823, GCA_000720995_05824, GCA_000720995_05825, GCA_000720995_05826, GCA_000720995_05827, GCA_000720995_05828
Phenylacetic acid catabolic protein, and Phenylacetic acid degradation B: GCA_000720995_01394, GCA_000720995_01395, GCA_000720995_01396, GCA_000720995_01397, GCA_000720995_01398
Mixed, incl. Cobalamin synthesis protein cobW C-terminal domain, and Activator of Hsp90 ATPase homolog 1-like protein: GCA_000720995_02519, GCA_000720995_07004, GCA_000720995_07006, GCA_000720995_07007, GCA_000720995_07008
Mixed, incl. Helix-turn-helix domain, and Helix-turn-helix XRE-family like proteins: GCA_000720995_04620, GCA_000720995_04621, GCA_000720995_04622, GCA_000720995_04623, GCA_000720995_04624, GCA_000720995_04761, GCA_000720995_04762, GCA_000720995_07375, GCA_000720995_07376, GCA_000720995_07377, GCA_000720995_07378, GCA_000720995_07379
Mixed, incl. Helicase, and Helix-turn-helix XRE-family like proteins: GCA_000720995_04620, GCA_000720995_04621, GCA_000720995_04622, GCA_000720995_04623, GCA_000720995_04624
Mixed, incl. Helix-turn-helix domain, and Domain of unknown function (DUF397): GCA_000720995_07375, GCA_000720995_07376, GCA_000720995_07377, GCA_000720995_07378, GCA_000720995_07379
Mixed, incl. Domain of unknown function (DUF397), and Helix-turn-helix XRE-family like proteins: GCA_000720995_02322, GCA_000720995_02323, GCA_000720995_02324, GCA_000720995_02325, GCA_000720995_02326
Mixed, incl. Toxin-antitoxin complex, and Antitoxin Phd_YefM, type II toxin-antitoxin system: GCA_000720995_00559, GCA_000720995_01466, GCA_000720995_03395, GCA_000720995_03437, GCA_000720995_03438, GCA_000720995_03750, GCA_000720995_03965, GCA_000720995_03966, GCA_000720995_03967, GCA_000720995_03968, GCA_000720995_04379, GCA_000720995_04381, GCA_000720995_06726
Toxin-antitoxin complex, and Antitoxin Phd_YefM, type II toxin-antitoxin system: GCA_000720995_00559, GCA_000720995_01466, GCA_000720995_03395, GCA_000720995_03437, GCA_000720995_03438, GCA_000720995_03750
Mixed, incl. Helicase, and Helix-turn-helix XRE-family like proteins: GCA_000720995_03495, GCA_000720995_03496, GCA_000720995_03497, GCA_000720995_03498, GCA_000720995_03499
Mixed, incl. Tricarboxylic acid biosynthetic process, and Domain of unknown function (DUF397): GCA_000720995_04741, GCA_000720995_04742, GCA_000720995_04743, GCA_000720995_04744, GCA_000720995_04745, GCA_000720995_04746, GCA_000720995_04747, GCA_000720995_04748
Mixed, incl. Serine hydrolase activity, and Polysaccharide biosynthesis C-terminal domain: GCA_000720995_00785, GCA_000720995_01003, GCA_000720995_01467, GCA_000720995_01565, GCA_000720995_01620, GCA_000720995_01621, GCA_000720995_01622, GCA_000720995_01623, GCA_000720995_01624, GCA_000720995_01625, GCA_000720995_01626, GCA_000720995_01627, GCA_000720995_01628, GCA_000720995_01776, GCA_000720995_01920, GCA_000720995_02532, GCA_000720995_02763, GCA_000720995_02764, GCA_000720995_02765, GCA_000720995_02766, GCA_000720995_02777, GCA_000720995_03596, GCA_000720995_03639, GCA_000720995_03640, GCA_000720995_04835, GCA_000720995_04844, GCA_000720995_05273, GCA_000720995_05274, GCA_000720995_05650, GCA_000720995_06050, GCA_000720995_06855, GCA_000720995_06865, GCA_000720995_06972, GCA_000720995_07206, GCA_000720995_07369
Mixed, incl. Serine hydrolase activity, and Polysaccharide biosynthesis C-terminal domain: GCA_000720995_00785, GCA_000720995_01003, GCA_000720995_01467, GCA_000720995_01565, GCA_000720995_01620, GCA_000720995_01621, GCA_000720995_01622, GCA_000720995_01623, GCA_000720995_01624, GCA_000720995_01625, GCA_000720995_01626, GCA_000720995_01627, GCA_000720995_01628, GCA_000720995_01920, GCA_000720995_03596, GCA_000720995_03639, GCA_000720995_03640, GCA_000720995_04835, GCA_000720995_04844, GCA_000720995_05273, GCA_000720995_05274, GCA_000720995_05650, GCA_000720995_06050, GCA_000720995_06855, GCA_000720995_06865, GCA_000720995_06972, GCA_000720995_07206, GCA_000720995_07369
Mixed, incl. Polysaccharide biosynthesis C-terminal domain, and Serine-type endopeptidase activity: GCA_000720995_00785, GCA_000720995_01620, GCA_000720995_01621, GCA_000720995_01622, GCA_000720995_01623, GCA_000720995_01624, GCA_000720995_01625, GCA_000720995_01626, GCA_000720995_01627, GCA_000720995_01628, GCA_000720995_03596, GCA_000720995_03639, GCA_000720995_03640, GCA_000720995_04844, GCA_000720995_05273, GCA_000720995_05274, GCA_000720995_05650, GCA_000720995_06050, GCA_000720995_06855, GCA_000720995_06865, GCA_000720995_06972, GCA_000720995_07206, GCA_000720995_07369
Mixed, incl. Domain of unknown function (DUF4429), and Serine-type endopeptidase activity: GCA_000720995_00785, GCA_000720995_03596, GCA_000720995_04844, GCA_000720995_05273, GCA_000720995_05274, GCA_000720995_05650, GCA_000720995_06050, GCA_000720995_06855, GCA_000720995_06972, GCA_000720995_07206, GCA_000720995_07369
Mixed, incl. Domain of unknown function (DUF4429), and Beta-lactamase: GCA_000720995_03596, GCA_000720995_05273, GCA_000720995_05274, GCA_000720995_06050, GCA_000720995_06855, GCA_000720995_07369
Serine-type endopeptidase activity: GCA_000720995_00785, GCA_000720995_04844, GCA_000720995_05650, GCA_000720995_06972, GCA_000720995_07206
Mixed, incl. Polysaccharide biosynthesis C-terminal domain, and Acetyltransferase (GNAT) domain: GCA_000720995_01622, GCA_000720995_01623, GCA_000720995_01624, GCA_000720995_01625, GCA_000720995_01626, GCA_000720995_01627
Mixed, incl. 5-deoxynucleotidase activity, and Dipeptidyl peptidase IV (DPP IV) N-terminal region: GCA_000720995_01003, GCA_000720995_01467, GCA_000720995_01565, GCA_000720995_01920, GCA_000720995_04835
Mixed, incl. CobQ/CobB/MinD/ParA nucleotide binding domain, and EamA-like transporter family: GCA_000720995_01776, GCA_000720995_02532, GCA_000720995_02763, GCA_000720995_02764, GCA_000720995_02765, GCA_000720995_02766, GCA_000720995_02777
Mostly uncharacterized, incl. CGNR zinc finger, and PaaX-like protein C-terminal domain: GCA_000720995_00880, GCA_000720995_00913, GCA_000720995_00914, GCA_000720995_00915, GCA_000720995_01808, GCA_000720995_02471, GCA_000720995_02857, GCA_000720995_02866, GCA_000720995_02867, GCA_000720995_03184, GCA_000720995_04179, GCA_000720995_04211, GCA_000720995_04717, GCA_000720995_04718, GCA_000720995_04719, GCA_000720995_05060, GCA_000720995_06022, GCA_000720995_06023, GCA_000720995_06024, GCA_000720995_06025, GCA_000720995_06026, GCA_000720995_06027, GCA_000720995_06028, GCA_000720995_06029, GCA_000720995_06030, GCA_000720995_06031, GCA_000720995_06173, GCA_000720995_06604, GCA_000720995_06915, GCA_000720995_06916
Mixed, incl. CGNR zinc finger, and AAA domain: GCA_000720995_00880, GCA_000720995_02471, GCA_000720995_02857, GCA_000720995_02866, GCA_000720995_02867, GCA_000720995_03184, GCA_000720995_04179, GCA_000720995_06022, GCA_000720995_06023, GCA_000720995_06024, GCA_000720995_06025, GCA_000720995_06026, GCA_000720995_06027, GCA_000720995_06028, GCA_000720995_06029, GCA_000720995_06030, GCA_000720995_06031, GCA_000720995_06604
Mixed, incl. AAA domain, and Sugar-phosphatase activity: GCA_000720995_06022, GCA_000720995_06023, GCA_000720995_06028, GCA_000720995_06029, GCA_000720995_06030, GCA_000720995_06031
Mixed, incl. CoA-ligase activity, and PaaX-like protein: GCA_000720995_01389, GCA_000720995_01390, GCA_000720995_01391, GCA_000720995_01392, GCA_000720995_01393, GCA_000720995_01661, GCA_000720995_01662, GCA_000720995_01663, GCA_000720995_03145, GCA_000720995_03146, GCA_000720995_03152, GCA_000720995_06989
